Pathway: Pantothenate and CoA biosynthesis - Flavobacterium oreochromis
KEGG pathway foe00770
Organism: Flavobacterium oreochromis (Prokaryotes > Bacteria > Bacteroidota > Flavobacterium)
Genes are placed on KEGG's reference pathway by orthology. The organism may not use every step.
Class: Metabolism > Metabolism of cofactors and vitamins

## Pantothenate biosynthesis, valine/L-aspartate => pantothenate (module M00119, partly present)
Step 1: L-Valine <=> 3-Methyl-2-oxobutanoic acid. L-Valine + 2-Oxoglutarate <=> 3-Methyl-2-oxobutanoic acid + L-Glutamate (R01214, EC 2.6.1.42). Catalysed by branched-chain amino acid aminotransferase: JJC03_09070, JJC03_11465.
Step 2: 3-Methyl-2-oxobutanoic acid => 2-Dehydropantoate. Reaction R01226. No gene is listed for this step.
Step 3: 2-Dehydropantoate <=> (R)-Pantoate. (R)-Pantoate + NADP+ <=> 2-Dehydropantoate + NADPH + H+ (R02472, EC 1.1.1.169). Catalysed by 2-dehydropantoate 2-reductase: JJC03_16345.
Step 4: New starting compound: L-Aspartate => beta-Alanine. L-Aspartate <=> beta-Alanine + CO2 (R00489, EC 4.1.1.11). Catalysed by aspartate 1-decarboxylase: JJC03_06620.
Step 5: (R)-Pantoate + beta-Alanine => Pantothenate. ATP + (R)-Pantoate + beta-Alanine <=> AMP + Diphosphate + Pantothenate (R02473, EC 6.3.2.1). Catalysed by pantoate--beta-alanine ligase: JJC03_06625.

## Further reactions
D-4'-Phosphopantothenate => (R)-4'-Phosphopantothenoyl-L-cysteine. CTP + D-4'-Phosphopantothenate + L-Cysteine <=> CMP + Diphosphate + (R)-4'-Phosphopantothenoyl-L-cysteine (R04231, EC 6.3.2.5). Catalysed by phosphopantothenoylcysteine decarboxylase / phosphopantothenate---cysteine ligase: coaBC (JJC03_12450).
(R)-4'-Phosphopantothenoyl-L-cysteine => Pantetheine 4'-phosphate. (R)-4'-Phosphopantothenoyl-L-cysteine <=> Pantetheine 4'-phosphate + CO2 (R03269, EC 4.1.1.36). Catalysed by phosphopantothenoylcysteine decarboxylase / phosphopantothenate---cysteine ligase: coaBC.
Pantetheine 4'-phosphate <=> Dephospho-CoA. ATP + Pantetheine 4'-phosphate <=> Diphosphate + Dephospho-CoA (R03035, EC 2.7.7.3). Catalysed by pantetheine-phosphate adenylyltransferase: coaD (JJC03_12550).
Dephospho-CoA => CoA. ATP + Dephospho-CoA <=> ADP + CoA (R00130, EC 2.7.1.24). Catalysed by dephospho-CoA kinase: JJC03_12475.
CoA + Apo-[acyl-carrier protein] => Acyl-carrier protein + Adenosine 3',5'-bisphosphate. CoA + Apo-[acyl-carrier protein] <=> Adenosine 3',5'-bisphosphate + Acyl-carrier protein (R01625, EC 2.7.8.-). Catalysed by 4'-phosphopantetheinyl transferase: JJC03_16495.
Acyl-carrier protein => Pantetheine 4'-phosphate + Apo-[acyl-carrier protein]. Acyl-carrier protein + H2O <=> Pantetheine 4'-phosphate + Apo-[acyl-carrier protein] (R01623, EC 3.1.4.14). Catalysed by acyl carrier protein phosphodiesterase: JJC03_11420.
Pyruvate => (S)-2-Acetolactate. (S)-2-Acetolactate + CO2 <=> 2 Pyruvate (R00226, EC 2.2.1.6). Catalysed by acetolactate synthase I/II/III large subunit: ilvB (JJC03_08230); acetolactate synthase I/III small subunit: ilvN (JJC03_08235).
(R)-2,3-Dihydroxy-3-methylbutanoate => 3-Methyl-2-oxobutanoic acid. (R)-2,3-Dihydroxy-3-methylbutanoate <=> 3-Methyl-2-oxobutanoic acid + H2O (R04441, EC 4.2.1.9). Catalysed by dihydroxy-acid dehydratase: ilvD (JJC03_08225).
